Urea cycle in Pleomorphomonas diazotrophica

Class: Nitrogen metabolism. Proteins placed by automatic annotation (unreviewed entries).

Sub-pathway: L-ornithine and urea from L-arginine
Step 1 of 1: arginase (EC 3.5.3.1). Genes: rocF (CXZ10_18835, A0A1I4TYM6)
  L-arginine + H2O = urea + L-ornithine [RHEA:20569]
